# Homologous recombination - Pseudomonas tohonis
KEGG pathway ptw03440
Organism: Pseudomonas tohonis (Prokaryotes > Bacteria > other Gammaproteobacteria > Pseudomonas)
Genes are placed on KEGG's reference pathway by orthology. The organism may not use every step.
Class: Genetic Information Processing > Replication and repair

Homologous recombination (HR) is essential for the accurate repair of DNA double-strand breaks (DSBs), potentially lethal lesions. HR takes place in the late S-G2 phase of the cell cycle and involves the generation of a single-stranded region of DNA, followed by strand invasion, formation of a Holliday junction, DNA synthesis using the intact strand as a template, branch migration and resolution. It is investigated that RecA/Rad51 family proteins play a central role. The breast cancer susceptibility protein Brca2 and the RecQ helicase BLM (Bloom syndrome mutated) are tumor suppressors that maintain genome integrity, at least in part, through HR.

[Genes]
* recJ (TUM18999_14650): single-stranded-DNA-specific exonuclease RecJ [K07462; EC 3.1.-.-]
* ssb (TUM18999_08350): single-stranded DNA-binding protein [K03111]
* recF (TUM18999_00030): DNA replication and repair protein RecF [K03629]
* recO (TUM18999_43860): DNA repair protein RecO [K03584]
* recR (TUM18999_38350): recombination protein RecR [K06187]
* recA (TUM18999_45920): protein RecA [K03553]
* polA (TUM18999_00900): DNA polymerase I [K02335; EC 2.7.7.7]
* ruvA (TUM18999_45180): Holliday junction ATP-dependent DNA helicase RuvA [K03550]
* ruvB (TUM18999_45170): Holliday junction ATP-dependent DNA helicase RuvB [K03551; EC 5.6.2.4]
* ruvC (TUM18999_45190): crossover junction endodeoxyribonuclease RuvC [K01159; EC 3.1.21.10]
* recG (TUM18999_02270): ATP-dependent DNA helicase RecG [K03655; EC 5.6.2.4]
* recB (TUM18999_01230): RecBCD enzyme subunit RecB [K03582; EC 3.1.11.5]
* recC (TUM18999_01210): RecBCD enzyme subunit RecC [K03583; EC 3.1.11.5]
* recD (TUM18999_01240): RecBCD enzyme subunit RecD [K03581; EC 3.1.11.5]
* dnaE (TUM18999_46120): DNA polymerase III subunit alpha [K02337; EC 2.7.7.7]
* TUM18999_00020: DNA polymerase III subunit beta [K02338; EC 2.7.7.7]
* TUM18999_38370: hypothetical protein [K02343; EC 2.7.7.7]
* holA (TUM18999_09760): DNA polymerase III subunit delta [K02340; EC 2.7.7.7]
* holB (TUM18999_18580): DNA polymerase III subunit delta' [K02341; EC 2.7.7.7]
* dnaQ (TUM18999_20390): DNA polymerase III subunit epsilon [K02342; EC 2.7.7.7]
* TUM18999_06660: DNA polymerase III subunit epsilon [K02342; EC 2.7.7.7]
* TUM18999_10500: DNA polymerase III subunit epsilon [K02342; EC 2.7.7.7]
* holC (TUM18999_49690): DNA polymerase III subunit chi [K02339; EC 2.7.7.7]
* priA (TUM18999_56190): primosomal protein N' [K04066; EC 5.6.2.4]
